glycine cleavage

Organism: Malus domestica
Source: MdomesticaCyc enzyme list, placed on PMN pathways by enzyme name (computationally predicted pathway/genome database)

Identifier: GLYCLEAV-PWY
Synonyms: glycine cleavage system; glycine decarboxylase complex; gcv system; glycine cleavage complex
Pathway class: Glycine Degradation
Evidence in the reference record: experimental

Summary (from the reference record of this pathway):
General Background 2-oxo acid dehydrogenase complexes convert 2-oxo acids to the corresponding acyl-CoA derivatives and produce NADH and CO2 in an irreversible reaction. Five members of this family are known at present, including the pyruvate dehydrogenase complex (PDHC), the 2-oxoglutarate dehydrogenase complex (OGDHC), the branched-chain α-keto acid dehydrogenase complex (BCDHC), the glycine cleavage complex (GDHC - this pathway), and the acetoin dehydrogenase complex (ADHC). They all function at strategic points in (usually aerobic) catabolic pathways and are subject to stringent control [PMID 9655933]. With the exception of GDHC, the 2-oxo acid dehydrogenase complexes share a common structure. They consist of three main components, namely a 2-oxo acid dehydrogenase (E1), a dihydrolipoamide acyltransferase (E2), and dihydrolipoamide dehydrogenase (E3). In Gram-positive bacteria and mitochondria, the E1 component is a heterodimer composed of two subunits, while in Gram-negative bacteria it is made of a single type of subunit. In all cases described so far, many copies of each subunit assemble to form the full complex. For example, the Escherichia coli K-12 pyruvate dehydrogenase comprises 24, 24, and 12 units of the E1, E2, and E3 components, respectively. The core of the complex is made of either 24 (Gram-negative bacteria) or 60 (mitochondria) E2 units, which contain the lipoyl active site in the form of lipoyllysine, as well as binding sites for the other two subunits. E1, which contains a thiamine diphosphate cofactor, catalyzes the binding of the 2-oxo acid to the lipoyl group of E2, which then transfers an acyl group (the nature of the acyl group depends on the particular enzyme) to coenzyme A, forming an acyl-CoA. During this transfer, the lipoyl group is reduced to dihydrolipoyl. E3 then transfers the protons to NAD, forming NADH and restoring the dihydrolipoyllysine group back to lipoyllysine. Cryoelectron microscopy of PDHC from Geobacillus stearothermophilus [PMID 12411477] and ox kidney [PMID 11752427] has revealed that the E2 inner core is surrounded by an outer shell of E1 and E3 components, with the lipoyl domains confined to the annular space between them where they must make successive journeys between the three types of active sites (E1-E3), which are physically far apart [PMID 12795594]. About This Pathway In eukaryotes the mitochondrial glycine cleavage complex (glycine decarboxylase complex) is a loosely-associated multienzyme complex that catalyzes the oxidative cleavage of glycine to carbon dioxide, ammonia, and a methylene group, in a multistep reaction (in [PMID 15791207]). The methylene group, carried by 5,10-methylenetetrahydropteroyl mono-L-glutamate, enters cellular one-carbon metabolism. In mammals, it is the primary pathway for glycine catabolism [PMID 6402507]. The glycine cleavage complex is composed of four different proteins: the P-protein (EC 1.4.4.2, glycine dehydrogenase (aminomethyl-transferring)); the T-protein (EC 2.1.2.10, aminomethyltransferase); the L-protein (EC 1.8.1.4, dihydrolipoyl dehydrogenase); and the H-protein (lipoyl-carrier protein, a non-enzyme that contains a lipoyl group that interacts successively with the three other components of the complex during the enzymatic reactions. The L-protein (also known as the E3 component) also participates in the pyruvate decarboxylation to acetyl CoA, the 2-oxoglutarate decarboxylation to succinyl-CoA, and the 2-oxoisovalerate decarboxylation to isobutanoyl-CoA multienzyme systems. In plants, this complex is known as the glycine decarboxylase complex and functions in photorespiration. Its components from the mitochondria of Pisum sativum (pea) leaf have been extensively studied [PMID 3080433] and reviewed in [PMID 11286922]. In vertebrates, the components of the glycine cleavage complex from Gallus gallus (chicken) have been well studied [PMID 1993704, 1526969, 1993703]. The glycine cleavage complex is also present in bacteria as shown here for the Escherichia coli glycine cleavage system [PMID 11495998]. In addition, components of the glycine cleavage complex have been characterized in archaea including the T-protein from Pyrococcus horikoshii [PMID 15272174] and the L-protein from halophilic archaebacteria [PMID 6426463, 8655478] (although the role of the L-protein in glycine metabolism in halophiles is unclear [PMID 8655478]). In yeast, studies have been done on the regulation of genes encoding components of the glycine cleavage complex [PMID 12702322]. In humans, non-ketotic hyperglycinemia results from deficiency-causing mutations in the genes encoding P-protein, or T-protein. This autosomal recessively inherited disorder results in accumulation of large amounts of glycine in body fluids such as plasma and cerebrospinal fluid, causing severe neurological symptoms [PMID 16450403] and in [PMID 16051266]. Mutations in gene DLD that encodes L-protein can result in lipoamide dehydrogenase deficiency, a disease with multiple physiological symptoms and significant morbidity [PMID 9934985]. Crystal structures of the components of the glycine cleavage complex have been determined from plant, animal, and bacterial sources. References include: P-protein [PMID 15791207], T-protein [PMID 15272174, 16051266], L-protein [PMID 10806386], and H-protein [PMID 10806386]. The reactions of the glycine cleavage complex are reversible, and also provide a route for glycine biosynthesis (see MetaCyc pathway glycine biosynthesis II).

Reactions in order:
1. glycine + a [glycine-cleavage complex H protein] N6-[(R)-lipoyl]-L-lysine + H+ <=> a [glycine-cleavage complex H protein] N6-aminomethyldihydrolipoyl-L-lysine + CO2 (EC 1.4.4.2; GCVP-RXN)
   enzyme: glycine decarboxylase, encoded by MD05G1251000, MD08G1061400, MD08G1061500, MD09G1138700, MD10G1231600, MD15G1060200
   follows step 3
2. a [glycine-cleavage complex H protein] N6-aminomethyldihydrolipoyl-L-lysine + a tetrahydrofolate <=> a [glycine-cleavage complex H protein] N6-dihydrolipoyl-L-lysine + a 5,10-methylenetetrahydrofolate + ammonium (EC 2.1.2.10; GCVT-RXN)
   enzyme: aminomethyltransferase, encoded by MD05G1251000, MD05G1348800, MD08G1235500, MD09G1138700, MD10G1231600, MD10G1323700
3. a [glycine-cleavage complex H protein] N6-dihydrolipoyl-L-lysine + NAD+ <=> a [glycine-cleavage complex H protein] N6-[(R)-lipoyl]-L-lysine + NADH + H+ (EC 1.8.1.4; RXN-8629)
   enzyme: H-Gcv-protein-(dihydrolipoyl)lysine:NAD+ oxidoreductase, encoded by MD05G1251000, MD09G1138700, MD10G1231600

Genes (9): MD05G1251000, MD08G1061400, MD08G1061500, MD09G1138700, MD10G1231600, MD15G1060200, MD05G1348800, MD08G1235500, MD10G1323700
